L-lysine biosynthesis via DAP pathway in Leptospira fluminis

Class: Amino-acid biosynthesis. Proteins placed by automatic annotation (unreviewed entries).

Sub-pathway: (S)-tetrahydrodipicolinate from L-aspartate
Step 1 of 4: aspartate kinase (EC 2.7.2.4). Genes: EHO61_02360 (A0A4R9GRW1)
  L-aspartate + ATP = 4-phospho-L-aspartate + ADP [RHEA:23776]
Step 3 of 4: 4-hydroxy-tetrahydrodipicolinate synthase (EC 4.3.3.7). Genes: dapA (EHO61_12000, A0A4R9GMU0)
  L-aspartate 4-semialdehyde + pyruvate = (2S,4S)-4-hydroxy-2,3,4,5-tetrahydrodipicolinate + H2O + H(+) [RHEA:34171]
Step 4 of 4: 4-hydroxy-tetrahydrodipicolinate reductase (EC 1.17.1.8). Genes: dapB (EHO61_12005, A0A4R9GLS0)
  (S)-2,3,4,5-tetrahydrodipicolinate + NADP(+) + H2O = (2S,4S)-4-hydroxy-2,3,4,5-tetrahydrodipicolinate + NADPH + H(+) [RHEA:35331]
  (S)-2,3,4,5-tetrahydrodipicolinate + NAD(+) + H2O = (2S,4S)-4-hydroxy-2,3,4,5-tetrahydrodipicolinate + NADH + H(+) [RHEA:35323]

Sub-pathway: LL-2,6-diaminopimelate from (S)-tetrahydrodipicolinate (aminotransferase route)
Step 1 of 1: LL-diaminopimelate aminotransferase (EC 2.6.1.83). Genes: dapL (EHO61_07815, A0A4R9GQ59)
  (2S,6S)-2,6-diaminopimelate + 2-oxoglutarate = (S)-2,3,4,5-tetrahydrodipicolinate + L-glutamate + H2O + H(+) [RHEA:23988]

Sub-pathway: DL-2,6-diaminopimelate from LL-2,6-diaminopimelate
Step 1 of 1: diaminopimelate epimerase (EC 5.1.1.7). Genes: dapF (EHO61_04835, A0A4R9GSX2)
  (2S,6S)-2,6-diaminopimelate = meso-2,6-diaminopimelate [RHEA:15393]

Not placed at a step:
Other members. Genes: asd (EHO61_06765, A0A4R9GS71)
